MapMan bin: DNA damage response > DNA damage sensing and signalling > ATM pathway > MRN damage sensor complex > component MRE11
Species: Marchantia polymorpha
Database: MapMan bin assignment (MapMan store resource 538)
Identifier: 14.1.1.1.1
Parent bin: DNA damage response > DNA damage sensing and signalling > ATM pathway > MRN damage sensor complex

Genes assigned to this bin (1):
- mapoly0023s0117
